# Solute transport > carrier-mediated transport > DMT superfamily > NST-TPT group > phosphometabolite transporter (KVAG)

Organism: Dioscorea dumetorum
Source: MapMan bin assignment (PLAZA 5.0)

Genes assigned to this bin (3):
- DDU699G0012
- DDU879G0411
- DDU445G0050

Identifier: 24.2.1.1.2
Parent bin: Solute transport > carrier-mediated transport > DMT superfamily > NST-TPT group
